Organism: Chlorocebus sabaeus. Proteins placed by automatic annotation (unreviewed entries).

Sub-pathway: (S)-dihydroorotate from bicarbonate
Step 2 of 3: aspartate carbamoyltransferase (EC 2.1.3.2); carbamoyl-phosphate synthase (glutamine-hydrolyzing) (EC 6.3.5.5); dihydroorotase (EC 3.5.2.3); carbamoyl-phosphate synthase (ammonia) (EC 6.3.4.16); glutaminase (EC 3.5.1.2). Genes: ENSCSAG00000009681.1 (A0A0D9RBE4)
  carbamoyl phosphate + L-aspartate = N-carbamoyl-L-aspartate + phosphate + H(+) [RHEA:20013]
  hydrogencarbonate + L-glutamine + 2 ATP + H2O = carbamoyl phosphate + L-glutamate + 2 ADP + phosphate + 2 H(+) [RHEA:18633]
  (S)-dihydroorotate + H2O = N-carbamoyl-L-aspartate + H(+) [RHEA:24296]
  hydrogencarbonate + NH4(+) + 2 ATP = carbamoyl phosphate + 2 ADP + phosphate + 2 H(+) [RHEA:18029]
  L-glutamine + H2O = L-glutamate + NH4(+) [RHEA:15889]

Sub-pathway: orotate from (S)-dihydroorotate (quinone route)
Step 1 of 1: dihydroorotate dehydrogenase (quinone) (EC 1.3.5.2). Genes: ENSCSAG00000004239.1 (A0A0D9QW56)
  (S)-dihydroorotate + a quinone = orotate + a quinol [RHEA:30187]

Sub-pathway: UMP from orotate
Step 2 of 2: orotidine-5'-phosphate decarboxylase (EC 4.1.1.23); orotate phosphoribosyltransferase (EC 2.4.2.10). Genes: ENSCSAG00000007770.1 (A0A0D9R5Z1)
  orotidine 5'-phosphate + H(+) = UMP + CO2 [RHEA:11596]
  orotidine 5'-phosphate + diphosphate = orotate + 5-phospho-alpha-D-ribose 1-diphosphate [RHEA:10380]

Pathway: UMP biosynthesis via de novo pathway (pyrimidine metabolism) in Chlorocebus sabaeus.
